One subsystem of EMBL GEMs Xenorhabdus hominickii ANU1, a genome-scale metabolic model of Xenorhabdus hominickii ANU1: 252 reactions and 10 genes (part 1 of 2).
The model file names no subsystems; reactions are grouped by the subsystem or pathway that their identifiers have in BiGG, VMH, KEGG or MetaCyc, so a group may be only a fragment of its pathway.

1. (R)-Propane-1,2-diol transport via diffusion (extracellular to periplasm)
   (R)-Propane-1,2-diol [extracellular space] <-> (R)-Propane-1,2-diol [periplasm]
   Genes: WP_069316880.1 or WP_069316883.1 or WP_071933918.1

2. (S)-Propane-1,2-diol transport via diffusion (extracellular to periplasm)
   (S)-Propane-1,2-diol [extracellular space] <-> (S)-Propane-1,2-diol [periplasm]
   Genes: WP_069316880.1 or WP_069316883.1 or WP_071933918.1

3. 23cAMP transport via diffusion (extracellular to periplasm)
   2',3'-Cyclic AMP [extracellular space] <-> 2',3'-Cyclic AMP [periplasm]
   Genes: WP_069316880.1 or WP_069316883.1 or WP_071933918.1

4. 23cCMP transport via diffusion (extracellular to periplasm)
   2',3'-Cyclic CMP [extracellular space] <-> 2',3'-Cyclic CMP [periplasm]
   Genes: WP_069316880.1 or WP_069316883.1 or WP_071933918.1

5. 23cGMP transport via diffusion (extracellular to periplasm)
   2',3'-Cyclic GMP [extracellular space] <-> 2',3'-Cyclic GMP [periplasm]
   Genes: WP_069316880.1 or WP_069316883.1 or WP_071933918.1

6. 23cUMP transport via diffusion (extracellular to periplasm)
   2',3'-Cyclic UMP [extracellular space] <-> 2',3'-Cyclic UMP [periplasm]
   Genes: WP_069316880.1 or WP_069316883.1 or WP_071933918.1

7. Meso-2,6-Diaminoheptanedioate transport via diffusion (extracellular to periplasm)
   Meso-2,6-Diaminoheptanedioate [extracellular space] <-> Meso-2,6-Diaminoheptanedioate [periplasm]
   Genes: WP_069316880.1 or WP_069316883.1 or WP_071933918.1

8. D Glycerate 2 phosphate transport via diffusion extracellular to periplasm
   D-Glycerate 2-phosphate [extracellular space] <-> D-Glycerate 2-phosphate [periplasm]
   Genes: WP_069316880.1 or WP_069316881.1 or WP_069316883.1 or WP_071933918.1

9. Dihydroxyphenylacetaldehyde transport via diffusion (extracellular to periplasm)
   3,4-Dihydroxyphenylacetaldehyde [extracellular space] <-> 3,4-Dihydroxyphenylacetaldehyde [periplasm]
   Genes: WP_069316880.1 or WP_069316883.1 or WP_071933918.1

10. 3AMP transport via diffusion (extracellular to periplasm)
   3'-AMP [extracellular space] <-> 3'-AMP [periplasm]
   Genes: WP_069316880.1 or WP_069316883.1 or WP_071933918.1

11. 3CMP transport via diffusion (extracellular to periplasm)
   3'-cmp [extracellular space] <-> 3'-cmp [periplasm]
   Genes: WP_069316880.1 or WP_069316883.1 or WP_071933918.1

12. 3GMP transport via diffusion (extracellular to periplasm)
   3'-GMP [extracellular space] <-> 3'-GMP [periplasm]
   Genes: WP_069316880.1 or WP_069316883.1 or WP_071933918.1

13. 3 hydroxyphenylacetic acid transport via diffusion extracellular to periplasm
   3 Hydroxyphenylacetic acid [extracellular space] <-> 3 Hydroxyphenylacetic acid [periplasm]
   Genes: WP_069315826.1 or WP_069316880.1 or WP_069316881.1 or WP_069316883.1 or WP_071933918.1

14. 3-hydroxypropionate transport via diffusion (extracellular to periplasm)
   3-Hydroxypropanoate [extracellular space] <-> 3-Hydroxypropanoate [periplasm]
   Genes: WP_069316880.1 or WP_069316883.1 or WP_071933918.1

15. LalaDgluMdap (tripeptide) transport via diffusion (extracellular to periplasm)
   L-alanine-D-glutamate-meso-2,6-diaminoheptanedioate [extracellular space] <-> L-alanine-D-glutamate-meso-2,6-diaminoheptanedioate [periplasm]
   Genes: WP_069316880.1 or WP_069316883.1 or WP_071933918.1

16. 3 Phospho D glycerate transport via diffusion extracellular to periplasm
   3-Phospho-D-glycerate [extracellular space] <-> 3-Phospho-D-glycerate [periplasm]
   Genes: WP_069316880.1 or WP_069316881.1 or WP_069316883.1 or WP_071933918.1

17. 3UMP transport via diffusion (extracellular to periplasm)
   3'-UMP [extracellular space] <-> 3'-UMP [periplasm]
   Genes: WP_069316880.1 or WP_069316883.1 or WP_071933918.1

18. 4-hydroxyphenylacetaldehyde transport via diffusion (extracellular to periplasm)
   4-Hydroxyphenylacetaldehyde [extracellular space] <-> 4-Hydroxyphenylacetaldehyde [periplasm]
   Genes: WP_069316880.1 or WP_069316883.1 or WP_071933918.1

19. LalaDgluMdapDala (pentapeptide) transport via diffusion (extracellular to periplasm)
   L-alanine-D-glutamate-meso-2,6-diaminoheptanedioate-D-alanine [extracellular space] <-> L-alanine-D-glutamate-meso-2,6-diaminoheptanedioate-D-alanine [periplasm]
   Genes: WP_069316880.1 or WP_069316883.1 or WP_071933918.1

20. 5-Dehydro-D-gluconate transport via diffusion (extracellular to periplasm)
   5-Dehydro-D-gluconate [extracellular space] <-> 5-Dehydro-D-gluconate [periplasm]
   Genes: WP_069316880.1 or WP_069316883.1 or WP_071933918.1

21. 4-aminobutyrate transport via diffusion (extracellular to periplasm)
   4-Aminobutanoate [extracellular space] <-> 4-Aminobutanoate [periplasm]
   Genes: WP_069316880.1 or WP_069316883.1 or WP_071933918.1

22. Acetoacetate transport via diffusion (extracellular to periplasm)
   Acetoacetate [extracellular space] <-> Acetoacetate [periplasm]
   Genes: WP_069316880.1 or WP_069316883.1 or WP_071933918.1

23. Acetaldehyde transport via diffusion (extracellular to periplasm)
   Acetaldehyde [extracellular space] <-> Acetaldehyde [periplasm]
   Genes: WP_069316880.1 or WP_069316883.1 or WP_071933918.1

24. N-acetyl-D-galactosamine 1-phosphate transport via diffusion (extracellular to periplasm)
   N-Acetyl-D-galactosamine 1-phosphate [extracellular space] <-> N-Acetyl-D-galactosamine 1-phosphate [periplasm]
   Genes: WP_069316880.1 or WP_069316883.1 or WP_071933918.1

25. N-acetyl-D-galactosamine transport via diffusion (extracellular to periplasm)
   N-Acetyl-D-galactosamine [extracellular space] <-> N-Acetyl-D-galactosamine [periplasm]
   Genes: WP_069316880.1 or WP_069316883.1 or WP_071933918.1

26. N-acetyl-D-glucosamine 1-phosphate transport via diffusion (extracellular to periplasm)
   N-Acetyl-D-glucosamine 1-phosphate [extracellular space] <-> N-Acetyl-D-glucosamine 1-phosphate [periplasm]
   Genes: WP_069316880.1 or WP_069316883.1 or WP_071933918.1

27. N-Acetyl-D-glucosamine transport via diffusion (extracellular to periplasm)
   N-Acetyl-D-glucosamine [extracellular space] <-> N-Acetyl-D-glucosamine [periplasm]
   Genes: WP_069316880.1 or WP_069316883.1 or WP_071933918.1

28. N-acetyl-D-mannosamine transport via diffusion (extracellular to periplasm)
   N-Acetyl-D-mannosamine [extracellular space] <-> N-Acetyl-D-mannosamine [periplasm]
   Genes: WP_069316880.1 or WP_069316883.1 or WP_071933918.1

29. N-acetylmuramate transport via diffusion (extracellular to periplasm)
   N-Acetylmuramate [extracellular space] -> N-Acetylmuramate [periplasm]
   Genes: WP_069316880.1 or WP_069316883.1 or WP_071933918.1

30. Cisaconitat transport via diffusion extracellular to periplasm
   Cis-Aconitate [extracellular space] <-> Cis-Aconitate [periplasm]
   Genes: WP_069316880.1 or WP_069316881.1 or WP_069316883.1 or WP_071933918.1

31. O-Acetyl-L-serine transport via diffusion (extracellular to periplasm)
   O-Acetyl-L-serine [extracellular space] <-> O-Acetyl-L-serine [periplasm]
   Genes: WP_069316880.1 or WP_069316883.1 or WP_071933918.1

32. Acetate transport via diffusion (extracellular to periplasm)
   Acetate [extracellular space] <-> Acetate [periplasm]
   Genes: WP_069315976.1 or WP_069316328.1 or WP_069316880.1 or WP_069316883.1 or WP_071933918.1

33. Adenine transport via diffusion (extracellular to periplasm)
   Adenine [extracellular space] <-> Adenine [periplasm]
   Genes: WP_069316880.1 or WP_069316883.1 or WP_071933918.1

34. Agmatine transport via diffusion (extracellular to periplasm)
   Agmatine [extracellular space] <-> Agmatine [periplasm]
   Genes: WP_069316880.1 or WP_069316883.1 or WP_071933918.1

35. Alpha-ketoglutarate transport via diffusion (extracellular to periplasm)
   2-Oxoglutarate [extracellular space] <-> 2-Oxoglutarate [periplasm]
   Genes: WP_069316880.1 or WP_069316883.1 or WP_071933918.1

36. D-alanyl-D-alanine (DalaDala) transport via diffusion (extracellular to periplasm)
   D-Alanyl-D-alanine [extracellular space] <-> D-Alanyl-D-alanine [periplasm]
   Genes: WP_069316880.1 or WP_069316883.1 or WP_071933918.1

37. L-alanine transport via diffusion (extracellular to periplasm)
   L-Alanine [extracellular space] <-> L-Alanine [periplasm]
   Genes: WP_069316880.1 or WP_069316883.1 or WP_071933918.1

38. Allantoin transport via diffusion (extracellular to periplasm)
   Allantoin [extracellular space] <-> Allantoin [periplasm]
   Genes: WP_069316880.1 or WP_069316883.1 or WP_071933918.1

39. AMP transport via diffusion (extracellular to periplasm)
   AMP [extracellular space] <-> AMP [periplasm]
   Genes: WP_069316880.1 or WP_069316883.1 or WP_071933918.1

40. GlcNAc-anhMurNAc transport via diffusion (extracellular to periplasm)
   N-Acetyl-D-glucosamine(anhydrous)N-Acetylmuramic acid [extracellular space] <-> N-Acetyl-D-glucosamine(anhydrous)N-Acetylmuramic acid [periplasm]
   Genes: WP_069316880.1 or WP_069316883.1 or WP_071933918.1

41. L-arabinose transport via diffusion (extracellular to periplasm)
   L-Arabinose [extracellular space] <-> L-Arabinose [periplasm]
   Genes: WP_069316880.1 or WP_069316883.1 or WP_071933918.1

42. Arbutin transport via diffusion (extracellular to periplasm)
   Arbutin [extracellular space] -> Arbutin [periplasm]
   Genes: WP_069316880.1 or WP_069316883.1 or WP_071933918.1

43. L-arginine transport via diffusion (extracellular to periplasm)
   L-Arginine [extracellular space] <-> L-Arginine [periplasm]
   Genes: WP_069316880.1 or WP_069316883.1 or WP_071933918.1

44. L-asparagine transport via diffusion (extracellular to periplasm)
   L-Asparagine [extracellular space] <-> L-Asparagine [periplasm]
   Genes: WP_069316880.1 or WP_069316883.1 or WP_071933918.1

45. Arsenite transport via diffusion (extracellular to periplasm)
   Arsenite [extracellular space] <-> Arsenite [periplasm]
   Genes: WP_069316880.1 or WP_069316883.1 or WP_071933918.1

46. L-aspartate transport via diffusion (extracellular to periplasm)
   L-Aspartate [extracellular space] <-> L-Aspartate [periplasm]
   Genes: WP_069316880.1 or WP_069316883.1 or WP_071933918.1

47. Beta-alanine transport via diffusion (extracellular to periplasm)
   Beta-Alanine [extracellular space] <-> Beta-Alanine [periplasm]
   Genes: WP_069316880.1 or WP_069316883.1 or WP_071933918.1

48. Butanesulfonate transport via diffusion (extracellular to periplasm)
   Butanesulfonate [extracellular space] <-> Butanesulfonate [periplasm]
   Genes: WP_069315976.1 or WP_069316328.1 or WP_069316880.1 or WP_069316883.1 or WP_071933918.1

49. Butyrate transport via diffusion (extracellular to periplasm)
   Butyrate (n-C4:0) [extracellular space] <-> Butyrate (n-C4:0) [periplasm]
   Genes: WP_069315976.1 or WP_069316328.1 or WP_069316880.1 or WP_069316883.1 or WP_071933918.1

50. Calcium (Ca+2) transport via diffusion (extracellular to periplasm), EC 3.6.3.8
   Calcium [extracellular space] <-> Calcium [periplasm]
   Genes: WP_069315976.1 or WP_069316328.1 or WP_069316880.1 or WP_069316883.1 or WP_071933918.1

51. Cadmium (Cd+2) transport via diffusion (extracellular to periplasm)
   Cadmium [extracellular space] <-> Cadmium [periplasm]
   Genes: WP_069315976.1 or WP_069316328.1 or WP_069316880.1 or WP_069316883.1 or WP_071933918.1

52. L-Cysteinylglycine transport via diffusion (extracellular to periplasm)
   Cys-Gly [extracellular space] <-> Cys-Gly [periplasm]
   Genes: WP_069316880.1 or WP_069316883.1 or WP_071933918.1

53. Choline transport via diffusion (extracellular to periplasm)
   Choline [extracellular space] <-> Choline [periplasm]
   Genes: WP_069316880.1 or WP_069316883.1 or WP_071933918.1

54. Chitobiose transport via diffusion (extracellular to periplasm)
   N,N'-diacetylchitobiose [extracellular space] <-> N,N'-diacetylchitobiose [periplasm]
   Genes: WP_069316880.1 or WP_069316883.1 or WP_071933918.1

55. Citrate transport via diffusion (extracellular to periplasm)
   Citrate [extracellular space] <-> Citrate [periplasm]
   Genes: WP_069316880.1 or WP_069316883.1 or WP_071933918.1

56. Cellobiose transport transport via diffusion extracellular to periplasm
   Cellobiose [extracellular space] <-> Cellobiose [periplasm]
   Genes: WP_069315826.1 or WP_069316880.1 or WP_069316881.1 or WP_069316883.1 or WP_071933918.1

57. Cellobiose transport via permease
   Cellobiose [periplasm] -> Cellobiose [cytosol]

58. Chloride (Cl-1) transport via diffusion (extracellular to periplasm)
   Chloride [extracellular space] <-> Chloride [periplasm]
   Genes: WP_069315976.1 or WP_069316328.1 or WP_069316880.1 or WP_069316883.1 or WP_071933918.1

59. CMP transport via diffusion (extracellular to periplasm)
   CMP [extracellular space] <-> CMP [periplasm]
   Genes: WP_069316880.1 or WP_069316883.1 or WP_071933918.1

60. Chloramphenicol transport via diffusion (extracellular to periplasm)
   Chloramphenicol [extracellular space] <-> Chloramphenicol [periplasm]
   Genes: WP_069316880.1 or WP_069316883.1 or WP_071933918.1

61. CO2 transport via diffusion (extracellular to periplasm)
   CO2 [extracellular space] <-> CO2 [periplasm]
   Genes: WP_069315976.1 or WP_069316328.1 or WP_069316880.1 or WP_069316883.1 or WP_071933918.1

62. Cobalt (Co+2) transport via diffusion (extracellular to periplasm)
   Co2+ [extracellular space] <-> Co2+ [periplasm]
   Genes: WP_069315976.1 or WP_069316328.1 or WP_069316880.1 or WP_069316883.1 or WP_071933918.1

63. L-carnitine transport via diffusion (extracellular to periplasm)
   L-Carnitine [extracellular space] <-> L-Carnitine [periplasm]
   Genes: WP_069316880.1 or WP_069316883.1 or WP_071933918.1

64. Copper (Cu+2) transport via diffusion (extracellular to periplasm)
   Cu2+ [extracellular space] <-> Cu2+ [periplasm]
   Genes: WP_069315976.1 or WP_069316328.1 or WP_069316880.1 or WP_069316883.1 or WP_071933918.1

65. Copper (Cu+1) transport via diffusion (extracellular to periplasm)
   Cu+ [extracellular space] <-> Cu+ [periplasm]
   Genes: WP_069315976.1 or WP_069316328.1 or WP_069316880.1 or WP_069316883.1 or WP_071933918.1

66. Cyanide transport via diffusion (extracellular to periplasm)
   Hydrogen cyanide [extracellular space] <-> Hydrogen cyanide [periplasm]
   Genes: WP_069316880.1 or WP_069316883.1 or WP_071933918.1

67. D-cysteine transport via diffusion (extracellular to periplasm)
   D-Cysteine [extracellular space] <-> D-Cysteine [periplasm]
   Genes: WP_069316880.1 or WP_069316883.1 or WP_071933918.1

68. L-cysteine transport via diffusion (extracellular to periplasm)
   L-Cysteine [extracellular space] <-> L-Cysteine [periplasm]
   Genes: WP_069316880.1 or WP_069316883.1 or WP_071933918.1

69. Cytidine transport via diffusion (extracellular to periplasm)
   Cytidine [extracellular space] <-> Cytidine [periplasm]
   Genes: WP_069316880.1 or WP_069316883.1 or WP_071933918.1

70. D-Alanine transport via diffusion (extracellular to periplasm)
   D-Alanine [extracellular space] <-> D-Alanine [periplasm]
   Genes: WP_069316880.1 or WP_069316883.1 or WP_071933918.1

71. DAMP transport via diffusion (extracellular to periplasm)
   DAMP [extracellular space] <-> DAMP [periplasm]
   Genes: WP_069316880.1 or WP_069316883.1 or WP_071933918.1

72. D-arabinose transport via diffusion (extracellular to periplasm)
   D Arabinose [extracellular space] <-> D Arabinose [periplasm]
   Genes: WP_069315826.1 or WP_069316880.1 or WP_069316881.1 or WP_069316883.1 or WP_071933918.1

73. Decanoate transport via diffusion (extracellular to periplasm)
   Decanoate (n-C10:0) [extracellular space] <-> Decanoate (n-C10:0) [periplasm]
   Genes: WP_069316880.1 or WP_069316883.1 or WP_071933918.1

74. DCMP transport via diffusion (extracellular to periplasm)
   DCMP [extracellular space] <-> DCMP [periplasm]
   Genes: WP_069316880.1 or WP_069316883.1 or WP_071933918.1

75. 2-dehydro-3-deoxy-D-gluconate transport via diffusion (extracellular to periplasm)
   2-Dehydro-3-deoxy-D-gluconate [extracellular space] <-> 2-Dehydro-3-deoxy-D-gluconate [periplasm]
   Genes: WP_069316880.1 or WP_069316883.1 or WP_071933918.1

76. DGMP transport via diffusion (extracellular to periplasm)
   DGMP [extracellular space] <-> DGMP [periplasm]
   Genes: WP_069316880.1 or WP_069316883.1 or WP_071933918.1

77. Deoxyguanosine transport via diffusion (extracellular to periplasm)
   Deoxyguanosine [extracellular space] <-> Deoxyguanosine [periplasm]
   Genes: WP_069316880.1 or WP_069316883.1 or WP_071933918.1

78. Dihydroxyacetone transport via diffusion (extracellular to periplasm)
   Dihydroxyacetone [extracellular space] <-> Dihydroxyacetone [periplasm]
   Genes: WP_069316880.1 or WP_069316883.1 or WP_071933918.1

79. DIMP transport via diffusion (extracellular to periplasm)
   DIMP [extracellular space] <-> DIMP [periplasm]
   Genes: WP_069316880.1 or WP_069316883.1 or WP_071933918.1

80. Deoxyinosine transport via diffusion (extracellular to periplasm)
   Deoxyinosine [extracellular space] <-> Deoxyinosine [periplasm]
   Genes: WP_069316880.1 or WP_069316883.1 or WP_071933918.1

81. D-lactate transport via diffusion (extracellular to periplasm)
   D-Lactate [extracellular space] <-> D-Lactate [periplasm]
   Genes: WP_069316880.1 or WP_069316883.1 or WP_071933918.1

82. Dimethyl sulfoxide transport via diffusion (extracellular to periplasm)
   Dimethyl sulfoxide [extracellular space] <-> Dimethyl sulfoxide [periplasm]
   Genes: WP_069316880.1 or WP_069316883.1 or WP_071933918.1

83. Dimethyl sulfide transport via diffusion (extracellular to periplasm)
   Dimethyl sulfide [extracellular space] <-> Dimethyl sulfide [periplasm]
   Genes: WP_069316880.1 or WP_069316883.1 or WP_071933918.1

84. Dopamine transport via diffusion (extracellular to periplasm)
   Dopamine [extracellular space] <-> Dopamine [periplasm]
   Genes: WP_069316880.1 or WP_069316883.1 or WP_071933918.1

85. Doxorubicin transport via diffusion (extracellular to periplasm)
   Doxorubicin [extracellular space] <-> Doxorubicin [periplasm]
   Genes: WP_069316880.1 or WP_069316883.1 or WP_071933918.1

86. Deoxyribose transport via diffusion extracellular to periplasm
   Deoxyribose [extracellular space] <-> Deoxyribose [periplasm]
   Genes: WP_069316880.1 or WP_069316881.1 or WP_069316883.1 or WP_071933918.1

87. D-serine transport via diffusion (extracellular to periplasm)
   D-Serine [extracellular space] <-> D-Serine [periplasm]
   Genes: WP_069316880.1 or WP_069316883.1 or WP_071933918.1

88. DTMP transport via diffusion (extracellular to periplasm)
   DTMP [extracellular space] <-> DTMP [periplasm]
   Genes: WP_069316880.1 or WP_069316883.1 or WP_071933918.1

89. DUMP transport via diffusion (extracellular to periplasm)
   DUMP [extracellular space] <-> DUMP [periplasm]
   Genes: WP_069316880.1 or WP_069316883.1 or WP_071933918.1

90. Ethanolamine transport via diffusion (extracellular)
   Ethanolamine [extracellular space] <-> Ethanolamine [periplasm]
   Genes: WP_069316880.1 or WP_069316883.1 or WP_071933918.1

91. Ethanesulfonate transport via diffusion (extracellular to periplasm)
   Ethanesulfonate [extracellular space] <-> Ethanesulfonate [periplasm]
   Genes: WP_069315976.1 or WP_069316328.1 or WP_069316880.1 or WP_069316883.1 or WP_071933918.1

92. Ethanol transport via diffusion (extracellular to periplasm)
   Ethanol [extracellular space] <-> Ethanol [periplasm]
   Genes: WP_069315976.1 or WP_069316328.1 or WP_069316880.1 or WP_069316883.1 or WP_071933918.1

93. Fructose 6-phosphate transport via diffusion (extracellular to periplasm)
   D-Fructose 6-phosphate [extracellular space] <-> D-Fructose 6-phosphate [periplasm]
   Genes: WP_069316880.1 or WP_069316883.1 or WP_071933918.1

94. Formaldehyde transport via diffusion (extracellular to periplasm)
   Formaldehyde [extracellular space] <-> Formaldehyde [periplasm]
   Genes: WP_069316880.1 or WP_069316883.1 or WP_071933918.1

95. Iron (II) transport via diffusion (extracellular to periplasm)
   Fe2+ [extracellular space] <-> Fe2+ [periplasm]
   Genes: WP_069315976.1 or WP_069316328.1 or WP_069316880.1 or WP_069316883.1 or WP_071933918.1

96. Iron (III) transport via diffusion (extracellular to periplasm)
   Fe3+ [extracellular space] <-> Fe3+ [periplasm]
   Genes: WP_069315976.1 or WP_069316328.1 or WP_069316880.1 or WP_069316883.1 or WP_071933918.1

97. Formamide transport via diffusion extracellular to periplasm
   Formamide [extracellular space] <-> Formamide [periplasm]
   Genes: WP_069316880.1 or WP_069316881.1 or WP_069316883.1 or WP_071933918.1

98. Formate transport via diffusion (extracellular to periplasm)
   Formate [extracellular space] <-> Formate [periplasm]
   Genes: WP_069315976.1 or WP_069316328.1 or WP_069316880.1 or WP_069316883.1 or WP_071933918.1

99. D-fructose transport via diffusion (extracellular to periplasm)
   D-Fructose [extracellular space] <-> D-Fructose [periplasm]
   Genes: WP_069316880.1 or WP_069316883.1 or WP_071933918.1

100. D-fructuronate transport via diffusion (extracellular)
   D-Fructuronate [extracellular space] <-> D-Fructuronate [periplasm]
   Genes: WP_069316880.1 or WP_069316883.1 or WP_071933918.1

101. Fumarate transport via diffusion (extracellular to periplasm)
   Fumarate [extracellular space] <-> Fumarate [periplasm]
   Genes: WP_069316880.1 or WP_069316883.1 or WP_071933918.1

102. Fusidic acid transport via diffusion (extracellular to periplasm)
   Fusidic acid [extracellular space] <-> Fusidic acid [periplasm]
   Genes: WP_069316880.1 or WP_069316883.1 or WP_071933918.1

103. D-glucose 1-phosphate transport via diffusion
   D-Glucose 1-phosphate [extracellular space] <-> D-Glucose 1-phosphate [periplasm]
   Genes: WP_069316880.1 or WP_069316883.1 or WP_071933918.1

104. Glycero-3-phosphocholine transport via diffusion (extracellular to periplasm)
   Sn-Glycero-3-phosphocholine [extracellular space] <-> Sn-Glycero-3-phosphocholine [periplasm]
   Genes: WP_069316880.1 or WP_069316883.1 or WP_071933918.1

105. Glycero-3-phosphoethanolamine transport via diffusion (extracellular to periplasm)
   Sn-Glycero-3-phosphoethanolamine [extracellular space] <-> Sn-Glycero-3-phosphoethanolamine [periplasm]
   Genes: WP_069316880.1 or WP_069316883.1 or WP_071933918.1

106. Glycerophoglycerol transport via diffusion (extracellular to periplasm)
   Glycerophosphoglycerol [extracellular space] <-> Glycerophosphoglycerol [periplasm]
   Genes: WP_069316880.1 or WP_069316883.1 or WP_071933918.1

107. Glycero-3-phospho-1-inositol transport via diffusion (extracellular to periplasm)
   Sn-Glycero-3-phospho-1-inositol [extracellular space] <-> Sn-Glycero-3-phospho-1-inositol [periplasm]
   Genes: WP_069316880.1 or WP_069316883.1 or WP_071933918.1

108. Glycerophosphserine transport via diffusion (extracellular to periplasm)
   Glycerophosphoserine [extracellular space] <-> Glycerophosphoserine [periplasm]
   Genes: WP_069316880.1 or WP_069316883.1 or WP_071933918.1

109. Glucose 6-phosphate transport via diffusion (extracellular to periplasm)
   D-Glucose 6-phosphate [extracellular space] <-> D-Glucose 6-phosphate [periplasm]
   Genes: WP_069316880.1 or WP_069316883.1 or WP_071933918.1

110. D-galactose 1-phosphate transport via diffusion (extracellular to periplasm)
   Alpha-D-Galactose 1-phosphate [extracellular space] <-> Alpha-D-Galactose 1-phosphate [periplasm]
   Genes: WP_069316880.1 or WP_069316883.1 or WP_071933918.1

111. Beta D-galactose transport via diffusion (extracellular to periplasm)
   Beta D-Galactose [extracellular space] <-> Beta D-Galactose [periplasm]
   Genes: WP_069316880.1 or WP_069316883.1 or WP_071933918.1

112. L-galactonate transport via diffusion (extracellular to periplasm)
   L-Galactonate [extracellular space] <-> L-Galactonate [periplasm]
   Genes: WP_069316880.1 or WP_069316883.1 or WP_071933918.1

113. D-galactarte transport via diffusion (extracellular to periplasm)
   D-Galactarate [extracellular space] <-> D-Galactarate [periplasm]
   Genes: WP_069316880.1 or WP_069316883.1 or WP_071933918.1

114. D-galactose transport via diffusion (extracellular to periplasm)
   D-Galactose [extracellular space] <-> D-Galactose [periplasm]
   Genes: WP_069316880.1 or WP_069316883.1 or WP_071933918.1

115. Galactitol transport via diffusion (extracellular to periplasm)
   Galactitol [extracellular space] <-> Galactitol [periplasm]
   Genes: WP_069316880.1 or WP_069316883.1 or WP_071933918.1

116. D-galacturonate transport via diffusion (extracellular to periplasm)
   D-Galacturonate [extracellular space] <-> D-Galacturonate [periplasm]
   Genes: WP_069315976.1 or WP_069316328.1 or WP_069316880.1 or WP_069316883.1 or WP_071933918.1

117. D-glucosamine 6-phosphate transport via diffusion (extracellular to periplasm)
   D-Glucosamine 6-phosphate [extracellular space] <-> D-Glucosamine 6-phosphate [periplasm]
   Genes: WP_069316880.1 or WP_069316883.1 or WP_071933918.1

118. D-glucosamine transport via diffusion (extracellular to periplasm)
   D-Glucosamine [extracellular space] <-> D-Glucosamine [periplasm]
   Genes: WP_069316880.1 or WP_069316883.1 or WP_071933918.1

119. GDP transport via diffusion (extracellular to periplasm)
   GDP [extracellular space] <-> GDP [periplasm]
   Genes: WP_069316880.1 or WP_069316883.1 or WP_071933918.1

120. D-gluconate transport via diffusion (extracellular to periplasm)
   D-Gluconate [extracellular space] <-> D-Gluconate [periplasm]
   Genes: WP_069316880.1 or WP_069316883.1 or WP_071933918.1

121. D-glucarate transport via diffusion (extracellular to periplasm)
   D-Glucarate [extracellular space] <-> D-Glucarate [periplasm]
   Genes: WP_069316880.1 or WP_069316883.1 or WP_071933918.1

122. Glucose transport via diffusion (extracellular to periplasm)
   D-Glucose [extracellular space] <-> D-Glucose [periplasm]
   Genes: WP_069316880.1 or WP_069316883.1 or WP_069317703.1 or WP_071933918.1

123. D-glucuronate 1-phosphate transport via diffusion (extracellular to periplasm)
   D-Glucuronate 1-phosphate [extracellular space] <-> D-Glucuronate 1-phosphate [periplasm]
   Genes: WP_069316880.1 or WP_069316883.1 or WP_071933918.1

124. D-glucuronat transport via diffusion (extracellular to periplasm)
   D-Glucuronate [extracellular space] <-> D-Glucuronate [periplasm]
   Genes: WP_069315976.1 or WP_069316328.1 or WP_069316880.1 or WP_069316883.1 or WP_071933918.1

125. L-glutamine transport via diffusion (extracellular to periplasm)
   L-Glutamine [extracellular space] <-> L-Glutamine [periplasm]
   Genes: WP_069316880.1 or WP_069316883.1 or WP_071933918.1

Subsystem: Transport, Outer Membrane Porin